L-proline biosynthesis in Crocuta crocuta

Class: Amino-acid biosynthesis. Proteins placed by automatic annotation (unreviewed entries).

Sub-pathway: L-glutamate 5-semialdehyde from L-glutamate
Step 2 of 2: glutamate-5-semialdehyde dehydrogenase (EC 1.2.1.41); glutamate 5-kinase (EC 2.7.2.11). Genes: Aldh18a1 (FOF47_R01152, A0A6G1BCL0)
  L-glutamate 5-semialdehyde + phosphate + NADP(+) = L-glutamyl 5-phosphate + NADPH + H(+) [RHEA:19541]
  L-glutamate + ATP = L-glutamyl 5-phosphate + ADP [RHEA:14877]

Sub-pathway: L-glutamate 5-semialdehyde from L-ornithine
Step 1 of 1: ornithine aminotransferase (EC 2.6.1.13). Genes: Oat (FOF47_R11597, A0A6G1AZV2)
  a 2-oxocarboxylate + L-ornithine = L-glutamate 5-semialdehyde + an L-alpha-amino acid [RHEA:13877]
  L-ornithine + 2-oxoglutarate = L-glutamate 5-semialdehyde + L-glutamate [RHEA:25160]

Sub-pathway: L-proline from L-glutamate 5-semialdehyde
Step 1 of 1: pyrroline-5-carboxylate reductase (EC 1.5.1.2). Genes: Pycr2 (FOF47_R19011, A0A6G1ADP7), Pycr3 (FOF47_R08280, A0A6G1B4U4), Pycr1_1 (FOF47_R21972, A0A6G1BHB6)
  L-proline + NADP(+) = (S)-1-pyrroline-5-carboxylate + NADPH + 2 H(+) [RHEA:14109]
  L-proline + NAD(+) = (S)-1-pyrroline-5-carboxylate + NADH + 2 H(+) [RHEA:14105]
